L-threonine degradation via oxydo-reductase pathway in Ancylomarina euxina

Class: Amino-acid degradation. Proteins placed by automatic annotation (unreviewed entries).

Sub-pathway: glycine from L-threonine
Step 1 of 2: L-threonine 3-dehydrogenase (EC 1.1.1.103). Genes: tdh (DWB61_14355, A0A425XY97)
  L-threonine + NAD(+) = (2S)-2-amino-3-oxobutanoate + NADH + H(+) [RHEA:13161]
Step 2 of 2: glycine C-acetyltransferase (EC 2.3.1.29). Genes: kbl (DWB61_00850, A0A425Y7Y6)
  glycine + acetyl-CoA = (2S)-2-amino-3-oxobutanoate + CoA [RHEA:20736]
